Organism: Polynucleobacter victoriensis. Proteins placed by automatic annotation (unreviewed entries).

Sub-pathway: chorismate from D-erythrose 4-phosphate and phosphoenolpyruvate
Step 1 of 7: 3-deoxy-7-phosphoheptulonate synthase (EC 2.5.1.54). Genes: SAMN06295916_1189 (A0A212TFS8)
  D-erythrose 4-phosphate + phosphoenolpyruvate + H2O = 7-phospho-2-dehydro-3-deoxy-D-arabino-heptonate + phosphate [RHEA:14717]
Step 2 of 7: 3-dehydroquinate synthase (EC 4.2.3.4). Genes: aroB (SAMN06295916_0828, A0A212TB08)
  7-phospho-2-dehydro-3-deoxy-D-arabino-heptonate = 3-dehydroquinate + phosphate [RHEA:21968]
Step 3 of 7: 3-dehydroquinate dehydratase (EC 4.2.1.10). Genes: aroQ (SAMN06295916_1343, A0A212U091)
  3-dehydroquinate = 3-dehydroshikimate + H2O [RHEA:21096]
Step 4 of 7: shikimate dehydrogenase (NADP(+)) (EC 1.1.1.25). Genes: aroE (SAMN06295916_0677, A0A212T9D8)
  shikimate + NADP(+) = 3-dehydroshikimate + NADPH + H(+) [RHEA:17737]
Step 5 of 7: shikimate kinase (EC 2.7.1.71). Genes: aroK (SAMN06295916_0829, A0A212TBF4)
  shikimate + ATP = 3-phosphoshikimate + ADP + H(+) [RHEA:13121]
Step 6 of 7: 3-phosphoshikimate 1-carboxyvinyltransferase (EC 2.5.1.19). Genes: aroA (SAMN06295916_0405, A0A212T4W5)
  3-phosphoshikimate + phosphoenolpyruvate = 5-O-(1-carboxyvinyl)-3-phosphoshikimate + phosphate [RHEA:21256]
Step 7 of 7: chorismate synthase (EC 4.2.3.5). Genes: aroC (SAMN06295916_1504, A0A212U1N9)
  5-O-(1-carboxyvinyl)-3-phosphoshikimate = chorismate + phosphate [RHEA:21020]

Pathway: chorismate biosynthesis (metabolic intermediate biosynthesis) in Polynucleobacter victoriensis.
